Bradyrhizobium erythrophlei GAS138

Carbohydrate-active enzymes of this genome, by CAZy family (locus or protein name [GenBank protein]).
Taxonomy ID: 1437360
Lineage: cellular organisms; Bacteria; Pseudomonadati; Pseudomonadota; Alphaproteobacteria; Hyphomicrobiales; Nitrobacteraceae; Bradyrhizobium
Glycoside Hydrolases (GH) in 44 proteins; GlycosylTransferases (GT) in 70 proteins; Carbohydrate Esterases (CE) in 5 proteins; Carbohydrate-Binding Modules (CBM) in 7 proteins

GH3 (1): SAMN05443248_4558 [SHH36208.1]
GH10 (2): SAMN05443248_3523 [SHH05655.1]; SAMN05443248_1860 [SHG53033.1]
GH13 (5): SAMN05443248_1152 [SHG32478.1]; SAMN05443248_1153 [SHG32507.1]; SAMN05443248_8319 [SHI11441.1]; SAMN05443248_8318 [SHI11433.1]; SAMN05443248_1148 [SHG32354.1]
GH15 (2): SAMN05443248_7707 [SHI04508.1]; SAMN05443248_1155 [SHG32573.1]
GH17 (1): SAMN05443248_4409 [SHH31184.1]
GH17+GT2 (2): SAMN05443248_6216 [SHH79576.1]; SAMN05443248_4411 [SHH31307.1]
GH19 (1): SAMN05443248_3099 [SHG92448.1]
GH23 (4): SAMN05443248_4806 [SHH43636.1]; SAMN05443248_5361 [SHH60204.1]; SAMN05443248_4883 [SHH46231.1]; SAMN05443248_6749 [SHH90111.1]
GH65 (3): SAMN05443248_6342 [SHH82278.1]; SAMN05443248_6498 [SHH85253.1]; SAMN05443248_6502 [SHH85324.1]
GH77 (1): SAMN05443248_1154 [SHG32539.1]
GH79 (1): SAMN05443248_6328 [SHH82037.1]
GH102 (1): SAMN05443248_8632 [SHI14157.1]
GH103 (7): SAMN05443248_4530 [SHH35285.1]; SAMN05443248_0923 [SHG26092.1]; SAMN05443248_3690 [SHH10388.1]; SAMN05443248_3754 [SHH12061.1]; SAMN05443248_6774 [SHH90562.1]; SAMN05443248_7353 [SHH99324.1]; SAMN05443248_1416 [SHG40022.1]
GH113 (1): SAMN05443248_4581 [SHH37028.1]
GH130 (1): SAMN05443248_7945 [SHI07349.1]
GH176 (2): SAMN05443248_5252 [SHH57093.1]; SAMN05443248_2306 [SHG66795.1]
GHnc (4): SAMN05443248_8420 [SHI12295.1]; SAMN05443248_6925 [SHH93294.1]; SAMN05443248_3824 [SHH13800.1]; SAMN05443248_1992 [SHG56967.1]
GT1 (2): SAMN05443248_6406 [SHH83627.1]; SAMN05443248_5330 [SHH59276.1]
GT2 (16): SAMN05443248_5766 [SHH70221.1]; SAMN05443248_4980 [SHH49097.1]; SAMN05443248_6871 [SHH92346.1]; SAMN05443248_5326 [SHH59162.1]; SAMN05443248_5007 [SHH49752.1]; SAMN05443248_2093 [SHG59852.1]; SAMN05443248_5510 [SHH64269.1]; SAMN05443248_1071 [SHG30136.1]; SAMN05443248_4979 [SHH49069.1]; SAMN05443248_0687 [SHG20527.1]; SAMN05443248_8326 [SHI11505.1]; SAMN05443248_1446 [SHG40809.1]; SAMN05443248_5733 [SHH69606.1]; SAMN05443248_1352 [SHG38295.1]; SAMN05443248_6922 [SHH93239.1]; SAMN05443248_3902 [SHH15880.1]
GT4 (19): SAMN05443248_1867 [SHG53259.1]; SAMN05443248_4981 [SHH49126.1]; SAMN05443248_2304 [SHG66722.1]; SAMN05443248_1067 [SHG30008.1]; SAMN05443248_5814 [SHH71209.1]; SAMN05443248_1066 [SHG29984.1]; SAMN05443248_6737 [SHH89882.1]; SAMN05443248_1069 [SHG30070.1]; SAMN05443248_5026 [SHH50342.1]; SAMN05443248_1862 [SHG53096.1]; SAMN05443248_1863 [SHG53128.1]; SAMN05443248_5774 [SHH70412.1]; SAMN05443248_7944 [SHI07337.1]; SAMN05443248_5840 [SHH71708.1]; SAMN05443248_5811 [SHH71142.1]; SAMN05443248_5719 [SHH69320.1]; SAMN05443248_7022 [SHH94856.1]; SAMN05443248_5796 [SHH70850.1]; SAMN05443248_4731 [SHH41568.1]
GT5 (1): SAMN05443248_2309 [SHG66904.1]
GT9 (1): SAMN05443248_5771 [SHH70341.1]
GT19 (1): SAMN05443248_4636 [SHH38807.1]
GT20 (2): SAMN05443248_8998 [SHI17230.1]; SAMN05443248_5333 [SHH59366.1]
GT23 (1): SAMN05443248_5004 (fragment) [SHH49687.1]
GT26 (4): SAMN05443248_7019 [SHH94802.1]; SAMN05443248_6932 [SHH93417.1]; SAMN05443248_5034 [SHH50570.1]; SAMN05443248_1864 [SHG53163.1]
GT28 (1): SAMN05443248_6703 [SHH89219.1]
GT30 (1): SAMN05443248_6860 [SHH92142.1]
GT32 (1): SAMN05443248_8779 [SHI15484.1]
GT35 (2): SAMN05443248_6499 [SHH85273.1]; SAMN05443248_7865 [SHI06319.1]
GT39 (1): SAMN05443248_1382 [SHG39137.1]
GT41 (2): SAMN05443248_4809 [SHH43741.1]; SAMN05443248_7543 [SHI02176.1]
GT51 (5): SAMN05443248_3601 [SHH07770.1]; SAMN05443248_8307 [SHI11321.1]; SAMN05443248_8273 [SHI10952.1]; SAMN05443248_2643 [SHG78391.1]; SAMN05443248_3899 [SHH15787.1]
GT62 (1): SAMN05443248_2099 (fragment) [SHG60024.1]
GT71 (1): SAMN05443248_2098 [SHG59996.1]
GT119 (1): SAMN05443248_6704 [SHH89241.1]
GT121 (2): SAMN05443248_5768 [SHH70266.1]; SAMN05443248_6718 [SHH89503.1]
GTnc (3): SAMN05443248_1505 [SHG42233.1]; SAMN05443248_2097 [SHG59963.1]; SAMN05443248_1068 [SHG30034.1]
CE4 (4): SAMN05443248_3359 [SHH00963.1]; SAMN05443248_4913 [SHH47255.1]; SAMN05443248_8713 [SHI14878.1]; SAMN05443248_4912 [SHH47220.1]
CE11 (1): SAMN05443248_6695 [SHH89061.1]
CBM48+GH13 (5): SAMN05443248_6500 [SHH85297.1]; SAMN05443248_1150 [SHG32412.1]; SAMN05443248_2794 [SHG83076.1]; SAMN05443248_1149 [SHG32378.1]; SAMN05443248_1151 [SHG32446.1]
CBM50 (1): SAMN05443248_9006 [SHI17277.1]
CBM50+CBM50 (1): SAMN05443248_4544 [SHH35732.1]